MapMan bin: Protein biosynthesis > translation elongation > eEF2 mRNA-translocation factor activity > mRNA-translocation factor (eEF2)
Species: Tripterygium wilfordii
Database: MapMan bin assignment (PLAZA 5.0)
Identifier: 17.5.2.1
Parent bin: Protein biosynthesis > translation elongation > eEF2 mRNA-translocation factor activity

Genes assigned to this bin (4):
TWI38G0711 TWI38G0885 TWI39G0370 TWI39G0424
